Organism: Sulfuricella denitrificans skB26. Proteins placed by automatic annotation (unreviewed entries).

Sub-pathway: UDP-alpha-D-glucuronate from UDP-alpha-D-glucose
Step 1 of 1: UDP-glucose 6-dehydrogenase (EC 1.1.1.22). Genes: SCD_n01039 (S6ABP0)
  UDP-alpha-D-glucose + 2 NAD(+) + H2O = UDP-alpha-D-glucuronate + 2 NADH + 3 H(+) [RHEA:23596]

Pathway: UDP-alpha-D-glucuronate biosynthesis (nucleotide-sugar biosynthesis) in Sulfuricella denitrificans skB26.
